# RNA processing > organelle machinery > RNA modification > C-to-U RNA editing > PPR-type RNA editing factor activities > RNA editing factor (ECD1)

Organism: Musa acuminata
Source: MapMan bin assignment (PLAZA 5.0)

Genes assigned to this bin (1):
- Ma06_g15810

Identifier: 16.11.3.3.4.55
Parent bin: RNA processing > organelle machinery > RNA modification > C-to-U RNA editing > PPR-type RNA editing factor activities
